1891097.9 (emmamglass/ProbioticsAndWomensHealth): Chloroalkane and chloroalkene degradation
Organism: Macrococcoides goetzii
7 reactions and 8 genes.
The model file names no subsystems; reactions are grouped by the subsystem or pathway that their identifiers have in BiGG, VMH, KEGG or MetaCyc, so a group may be only a fragment of its pathway.
Gene identifiers with a prefix, such as psa:PST_1326, appear to be sequence matches in KEGG and can belong to other species.

1. Reduced Ferredoxin:Acetylene Oxidoreductase (Atp-Hydrolysing), EC 1.18.6.1
   Ethyne + H2O + ATP + H+ + Reducedferredoxin <=> Ethylene + ADP + Phosphate + Oxidizedferredoxin  (cytosol)
   Genes: psa:PST_1326 or metf:CFE53_03355

2. Chloroacetaldehyde:NAD+ oxidoreductase, EC 1.2.1.-, 1.2.1.3
   2-Chloroethanal + H2O + NAD <=> Chloroacetic acid + NADH + 2 H+  (cytosol)
   Genes: macr:BHM04_07695 or macr:BHM04_00375 or sld:T261_0279

3. cis-1,3-Dichloropropene chlorohydrolase, EC 3.8.1.5
   cis-1,3-Dichloropropene + H2O <=> cis-3-Chloro-2-propene-1-ol + H+ + Cl-  (cytosol)
   Genes: dia:Dtpsy_1592

4. 1,2-Dichloroethane halidohydrolase, EC 3.8.1.5
   Dutch liquid + H2O <=> 2-Chloroethanol + H+ + Cl-  (cytosol)
   Genes: dia:Dtpsy_1592

5. trans-1,3-Dichloropropene chlorohydrolase, EC 3.8.1.5
   trans-1,3-Dichloropropene + H2O <=> trans-3-Chloro-2-propene-1-ol + H+ + Cl-  (cytosol)
   Genes: dia:Dtpsy_1592

6. cis-3-Chloro-2-propene-1-ol:NAD+ oxidoreductase, EC 1.1.1.1
   NAD + cis-3-Chloro-2-propene-1-ol <=> NADH + H+ + cis-3-Chloroallyl aldehyde  (cytosol)
   Genes: macr:BHM04_07700 or mcak:MCCS_00660

7. rxn06890, EC 1.2.1.3
   cis-3-Chloroallyl aldehyde + H2O => cis-3-Chloroacrylic acid + 3 H+  (cytosol)
   Genes: macr:BHM04_07695 or macr:BHM04_00375 or sld:T261_0279